# Protein biosynthesis > ribosome biogenesis > large ribosomal subunit (LSU) > LSU proteome > component RPP3

Organism: Selaginella moellendorffii
Source: MapMan bin assignment (PLAZA 5.0)

Genes assigned to this bin (1):
- SMO172G0233

Identifier: 17.1.2.1.48
Parent bin: Protein biosynthesis > ribosome biogenesis > large ribosomal subunit (LSU) > LSU proteome
